EMBL GEMs Meiothermus ruber DSM 1279: Murein Recycling
Organism: Meiothermus ruber DSM 1279
17 reactions and 9 genes.
The model file names no subsystems; reactions are grouped by the subsystem or pathway that their identifiers have in BiGG, VMH, KEGG or MetaCyc, so a group may be only a fragment of its pathway.

- H2O + Two disacharide linked murein units, tripeptide crosslinked tripeptide (A2pm->A2pm) (middle of chain) → Two linked disacharide tripeptide murein units (uncrosslinked, middle of chain) in the periplasm. Murein L,D-endopeptidase (murein3px3p) (periplasm), encoded by WP_013013861.1 or WP_013014448.1 or WP_013014450.1 or WP_015586906.1.
- Two linked disacharide tripeptide murein units (uncrosslinked, middle of chain) → 2 N-Acetyl-D-glucosamine(anhydrous)N-Acetylmuramyl-tripeptide in the periplasm. Murein lytic transglycosylase (murein3p3p) (periplasm), encoded by WP_013012821.1.
- N-Acetyl-D-glucosamine(anhydrous)N-Acetylmuramyl-tripeptide [periplasm] + H+ [periplasm] → N-Acetyl-D-glucosamine(anhydrous)N-Acetylmuramyl-tripeptide [cytosol] + H+ [cytosol]. GlcNAc-anhMurNAc tripeptide transport in via proton symport (periplasm), no gene assigned.
- N-Acetyl-D-glucosamine(anhydrous)N-Acetylmuramyl-tripeptide + H2O → L-alanine-D-glutamate-meso-2,6-diaminoheptanedioate + N-Acetyl-D-glucosamine(anhydrous)N-Acetylmuramic acid in the cytosol. N-Acetyl-D-glucosamine(anhydrous)N-Acetylmuramyl-tripeptide amidase, encoded by WP_013014457.1.
- L-alanine-D-glutamate-meso-2,6-diaminoheptanedioate + ATP + UDP-N-acetylmuramate → ADP + H+ + Phosphate + UDP-N-acetylmuramoyl-L-alanyl-D-gamma-glutamyl-meso-2,6-diaminopimelate in the cytosol. UDP-N-acetylmuramate:L-alanyl-gamma-D-glutamyl-meso-diaminopimelate ligase, no gene assigned.
- N-Acetyl-D-glucosamine(anhydrous)N-Acetylmuramic acid + H2O → N-Acetyl-D-glucosamine + 1,6-anhydrous-N-Acetylmuramate in the cytosol. N-Acetyl-D-glucosamine(anhydrous)N-Acetylmuramyl beta -1,4-N-acetylglucosaminidase, encoded by WP_013012716.1 or WP_013014088.1.
- N-Acetyl-D-glucosamine + ATP → N-Acetyl-D-glucosamine 6-phosphate + ADP + H+ in the cytosol. N-acetylglucosamine kinase (EC 2.7.1.59), no gene assigned.
- 1,6-anhydrous-N-Acetylmuramate + ATP + H2O → N-acetylmuramate 6-phosphate + ADP + H+ in the cytosol. 1,6-anhydrous-N-Acetylmuramate kinase, encoded by WP_013014446.1.
- N-Acetyl-D-glucosamine(anhydrous)N-Acetylmuramyl-tripeptide + H2O → N-Acetyl-D-glucosamine + 1,6-anhydrous-N-Acetylmuramyl-tripeptide in the cytosol. N-Acetyl-D-glucosamine(anhydrous)N-Acetylmuramyl-tripeptide beta -1,4-N-acetylglucosaminidase, encoded by WP_013012716.1 or WP_013014088.1.
- 1,6-anhydrous-N-Acetylmuramyl-tripeptide + H2O → L-alanine-D-glutamate-meso-2,6-diaminoheptanedioate + 1,6-anhydrous-N-Acetylmuramate in the cytosol. Anhydrous-N-Acetylmuramyl-tripeptide amidase, encoded by WP_013014457.1.
- H2O + Two disacharide linked murein units, pentapeptide corsslinked tripeptide (A2pm->A2pm) (middle of chain) → Two linked disacharide pentapeptide and tripeptide murein units (uncrosslinked, middle of chain) in the periplasm. Murein L,D-endopeptidase (murein5px3p) (periplasm), encoded by WP_013013861.1 or WP_013014448.1 or WP_013014450.1 or WP_015586906.1.
- Two linked disacharide tetrapeptide and tripeptide murein units (uncrosslinked, middle of chain) → N-Acetyl-D-glucosamine(anhydrous)N-Acetylmuramyl-tripeptide + N-Acetyl-D-glucosamine(anhydrous)N-Acetylmuramyl-tetrapeptide in the periplasm. Murein lytic transglycosylase (murein4p3p) (periplasm), encoded by WP_013012821.1.
- N-Acetyl-D-glucosamine(anhydrous)N-Acetylmuramyl-tetrapeptide [periplasm] + H+ [periplasm] → N-Acetyl-D-glucosamine(anhydrous)N-Acetylmuramyl-tetrapeptide [cytosol] + H+ [cytosol]. GlcNAc-anhMurNAc tetrapeptide transport in via proton symport (periplasm), no gene assigned.
- N-Acetyl-D-glucosamine(anhydrous)N-Acetylmuramyl-tetrapeptide + H2O → L-alanine-D-glutamate-meso-2,6-diaminoheptanedioate-D-alanine + N-Acetyl-D-glucosamine(anhydrous)N-Acetylmuramic acid in the cytosol. N-Acetyl-D-glucosamine(anhydrous)N-Acetylmuramyl-tetrapeptide amidase, encoded by WP_013014457.1.
- L-alanine-D-glutamate-meso-2,6-diaminoheptanedioate-D-alanine + H2O → L-alanine-D-glutamate-meso-2,6-diaminoheptanedioate + D-Alanine in the cytosol. Tetrapeptide L,D-carboxypeptidase, no gene assigned.
- N-Acetyl-D-glucosamine(anhydrous)N-Acetylmuramyl-tetrapeptide + H2O → N-Acetyl-D-glucosamine + 1,6-anhydrous-N-Acetylmuramyl-tetrapeptide in the cytosol. N-Acetyl-D-glucosamine(anhydrous)N-Acetylmuramyl-tetrapeptide beta -1,4-N-acetylglucosaminidase, encoded by WP_013012716.1 or WP_013014088.1.
- 1,6-anhydrous-N-Acetylmuramyl-tetrapeptide + H2O → L-alanine-D-glutamate-meso-2,6-diaminoheptanedioate-D-alanine + 1,6-anhydrous-N-Acetylmuramate in the cytosol. Anhydrous-N-Acetylmuramyl-tetrapeptide amidase, encoded by WP_013014457.1.